GMP biosynthesis via salvage pathway in Enterococcus faecium DO

Class: Purine metabolism. Proteins placed by automatic annotation (unreviewed entries).

Sub-pathway: GMP from guanine
Step 1 of 1: hypoxanthine phosphoribosyltransferase (EC 2.4.2.8). Genes: hpt (HMPREF0351_12546, Q3Y176)
  GMP + diphosphate = guanine + 5-phospho-alpha-D-ribose 1-diphosphate [RHEA:25424]
  IMP + diphosphate = hypoxanthine + 5-phospho-alpha-D-ribose 1-diphosphate [RHEA:17973]
